MapMan bin: Solute transport > porins > outer membrane porin (OEP40)
Species: Spirodela polyrhiza
Database: MapMan bin assignment (PLAZA 5.0)
Identifier: 24.4.6
Parent bin: Solute transport > porins

Genes assigned to this bin (3):
- Spipo0G0076700
- Spipo12G0038000
- Spipo5G0060300
